EMBL GEMs Rhodopseudomonas palustris BAL398, a genome-scale metabolic model of Rhodopseudomonas palustris BAL398: subsystems with one or two reactions
The model file names no subsystems; reactions are grouped by the subsystem or pathway that their identifiers have in BiGG, VMH, KEGG or MetaCyc, so a group may be only a fragment of its pathway.

Benzoate degradation
1. 3-oxoadipyl-CoA thiolase, EC 2.3.1.174
   CoA + 3-Oxoadipyl-CoA -> Acetyl-CoA + Succinyl-CoA  (cytosol)
   Genes: WP_044416528.1 or WP_044418186.1 or WP_044418456.1

Aminosugars metabolism
1. Phosphoacetylglucosamine mutase, EC 5.4.2.3
   N-Acetyl-D-glucosamine 6-phosphate <-> N-Acetyl-D-glucosamine 1-phosphate  (cytosol)

Pyruvate Met
1. Acylphosphatase (2), EC 3.6.1.7
   Acetyl phosphate + H2O -> Acetate + H+ + Phosphate  (cytosol)
   Genes: WP_044406741.1

Transport of unknown mechanism
1. Acetamide transport, extracellular
   Acetamide [extracellular space] <-> Acetamide [cytosol]

Coenzymes and prosthetic groups
1. 4 amino 5 hydroxymethyl 2 methylpyrimidine synthetase
   5-amino-1-(5-phospho-D-ribosyl)imidazole + H2O -> 4-Amino-5-hydroxymethyl-2-methylpyrimidine + Glycolaldehyde + 0.5 O2 + Phosphate  (cytosol)
   Genes: WP_044405911.1

Stickland Reaction
1. D-alanine transaminase, EC 2.6.1.21
   2-Oxoglutarate + D-Alanine <-> D-Glutamate + Pyruvate  (cytosol)
   Genes: WP_044415168.1

Glycerolipid metabolism
1. Alcohol dehydrogenase  glycerol  NADP, EC 1.1.1.72
   D-Glyceraldehyde + H+ + NADPH -> Glycerol + NADP+  (cytosol)
   Genes: WP_044411993.1 or WP_044413969.1
2. D-Glyceraldehyde dehydrogenase, EC 1.2.1.3
   D-Glyceraldehyde + H2O + NAD+ -> (R)-Glycerate + 2 H+ + NADH  (cytosol)
   Genes: WP_044417273.1

Redox Metabolism
1. Peroxidase (multiple substrates), EC 1.11.1.7
   Hydrogen peroxide + Methanol -> Formaldehyde + 2 H2O  (cytosol)
   Genes: WP_044407894.1
2. Aldehyde dehydrogenase  formaldehyde  NAD, EC 1.2.1.46
   Formaldehyde + H2O + NAD+ -> Formate + 2 H+ + NADH  (cytosol)
   Genes: WP_044404800.1 or WP_044411183.1 or WP_044417273.1

Tryptophan metabolism
1. Aldehyde dehydrogenase (indole-3-acetaldehyde, NAD), EC 1.2.1.3
   H2O + NAD+ + Indole 3 acetaldehyde -> 2 H+ + NADH + Indole 3 acetate  (cytosol)
2. Tryptophan transaminase, EC 2.6.1.27
   2-Oxoglutarate + L-Tryptophan <-> L-Glutamate + Indolepyruvate  (cytosol)
   Genes: WP_044404966.1 or WP_044417759.1 or WP_080901038.1

Other Amino Acid Metabolism
1. Amidase, EC 3.5.1.4
   H2O + Acetamide -> Acetate + Ammonium  (cytosol)
   Genes: WP_044417718.1 or WP_080900960.1
2. Choline dehydrogenase, EC 1.1.1.1
   Choline + NAD+ -> Betaine aldehyde + H+ + NADH  (cytosol)
   Genes: WP_044404809.1 or WP_044406059.1 or WP_044410191.1 or WP_044412144.1

Urea cycle/amino group metabolism
1. Arginase, EC 3.5.3.1
   L-Arginine + H2O -> Ornithine + Urea  (cytosol)
   Genes: WP_044410030.1

Alanine, aspartate and glutamate metabolism
1. Aspartate 4-decarboxylase, EC 4.1.1.12
   L-Aspartate + H+ -> L-Alanine + CO2  (cytosol)
   Genes: WP_044406031.1
2. Serine-pyruvate aminotransferase, EC 2.6.1.51
   Pyruvate + L-Serine <-> L-Alanine + Hydroxypyruvate  (cytosol)
   Genes: WP_044405536.1

Glycine, serine and threonine metabolism
1. Betaine-aldehyde dehydrogenase, EC 1.2.1.8
   Betaine aldehyde + H2O + NAD+ -> Glycine betaine + 2 H+ + NADH  (cytosol)
   Genes: WP_044417273.1
2. Glycine-cleavage complex, EC 1.4.4.2
   Glycine + H+ + Lipoylprotein -> CO2 + S Aminomethyldihydrolipoylprotein  (cytosol)
   Genes: WP_044416973.1

Alternate Carbon and Nitrogen source, Amines and Polyamines Metabolism
1. Betaine-aldehyde dehydrogenase, EC 1.2.1.8
   Betaine aldehyde + H2O + NADP+ -> Glycine betaine + 2 H+ + NADPH  (cytosol)
   Genes: WP_044417273.1

Aromatic Compounds Degradation, Toluene Pathway
1. Catechol 2 3 dioxygenase, EC 1.13.11.2
   O2 + Catechol -> 2-Hydroxymuconate semialdehyde  (cytosol)
   Genes: WP_044416834.1
2. 2 hydroxymuconic semi aldehyde, EC 3.7.1.9
   H2O + 2-Hydroxymuconate semialdehyde -> Formate + 2 H+ + 2-Oxopent-4-enoate  (cytosol)
   Genes: WP_044406133.1

Nucleotide Metabolism
1. CMP deaminase, EC 3.5.4.12
   CMP + H+ + H2O -> Ammonium + UMP  (cytosol)
   Genes: WP_044414970.1
2. CTP synthase  NH3, EC 6.3.4.2
   ATP + Ammonium + UTP -> ADP + CTP + 2 H+ + Phosphate  (cytosol)
   Genes: WP_044410193.1

Phenylacetyl-CoA pathway
1. 1,2-Dihydroxy-1,2-dihydrophenylacetyl-CoA Hydratase/Isomerase/Ketothiolase complex
   CoA + 2 H2O + 1,2-Dihydroxy-1,2-dihydrophenylacetyl-CoA -> (3S)-3-Hydroxyadipyl-CoA + Acetyl-CoA + H+ + H2  (cytosol)
   Genes: (WP_044416091.1 and WP_044416528.1 and WP_044417345.1) or (WP_044416091.1 and WP_044417345.1 and WP_044418186.1)

Pyrimidine catabolism
1. Dihydropyrimidinase (5,6-dihydrouracil), EC 3.5.2.2
   5,6-dihydrouracil + H2O -> H+ + N-Carbamoyl-beta-alanine  (cytosol)
2. B-ureidopropionase, EC 3.5.1.6
   2 H+ + H2O + N-Carbamoyl-beta-alanine -> Beta-Alanine + CO2 + Ammonium  (cytosol)
   Genes: WP_044419181.1

Cellulose Metabolism
1. Endoglucanase (beta-1,4 glc) (extracellular)
   124 H2O + Celluose (n=500 repeating units, beta-1,4 glc) -> 125 Cellulose (n=4 repeating units)  (extracellular space)
   Genes: WP_044405280.1

Fatty Acid Metabolism
1. FAS200
   3 H+ + Malonyl-CoA + 2 NADPH + Octadecanoate (n-C18:0) -> CO2 + CoA + H2O + 2 NADP+ + Arachidic acid  (cytosol)
2. PLCD
   H2O + Phosphatidyl 1D myo inositol -> 1,2-Diacyl-sn-glycerol (dihexadecanoyl, n-C16:0) + H+ + 1D-myo-Inositol 1-phosphate  (cytosol)
   Genes: WP_044406763.1

Fatty acid synthesis
1. Fatty acid biosynthesis (n-C20:0)
   3 H+ + Malonyl-[acyl-carrier protein] + 2 NADPH + Octadecanoyl-ACP (n-C18:0ACP) -> Acyl carrier protein + CO2 + H2O + 2 NADP+ + Eicosanoyl-ACP (n-C20:0)  (cytosol)

Methane metabolism
1. Formate dehydrogenase, EC 1.2.1.2
   Formate + NAD+ -> CO2 + NADH  (cytosol)
   Genes: (WP_044415490.1 and WP_052629003.1) or (WP_044413277.1 and WP_044413280.1 and WP_044415488.1 and WP_044415492.1)

Wood Ljungadhl Pathway
1. Formate Dehydrogenase(Ferredoxin dependent)
   CO2 + H+ + Ferredoxin (reduced form 4:2) -> Formate + Ferredoxin (oxidized form 4:2)  (cytosol)
   Genes: WP_044410493.1

Phosphate and sulfur
1. FMN dependent monooxygenase  hexanesulfonate
   O2 + Flavin mononucleotide reduced + Hexanesulfonate -> FMN + H+ + H2O + Sulfite + Hexanal  (cytosol)
2. FMN dependent monooxygenase  taurine
   O2 + Taurine + Flavin mononucleotide reduced -> FMN + H+ + H2O + Sulfite + Aminoacetaldehyde  (cytosol)

Glycolysis
1. GADktpp, EC 1.1.99.3
   FAD [cytosol] + D-Gluconate [periplasm] <-> FADH2 [cytosol] + 2-Dehydro-D-gluconate [periplasm]
   Genes: WP_044414147.1 and WP_080901082.1

One carbon pool by folate
1. Glycine cleavage complex, EC 2.1.2.10
   5,6,7,8-Tetrahydrofolate + S Aminomethyldihydrolipoylprotein -> 5,10-Methylenetetrahydrofolate + Ammonium + Dihydrolipolprotein  (cytosol)

Glyoxylate and dicarboxylate metabolism
1. Glycolate oxidase, EC 1.1.3.15
   Glycolate + O2 -> Glyoxylate + Hydrogen peroxide  (cytosol)
   Genes: WP_044413033.1 and WP_044413045.1 and WP_044417184.1
2. Glyoxylate oxidase
   Glyoxylate + H2O + NAD+ -> 2 H+ + NADH + Oxalate  (cytosol)
   Genes: WP_044417273.1

Glyoxylate Metabolism
1. Glycolate dehydrogenase (NAD), EC 1.1.1.79
   Glyoxylate + H+ + NADH -> Glycolate + NAD+  (cytosol)
   Genes: WP_044409670.1 or WP_044417214.1 or WP_044418536.1
2. Glycolate dehydrogenase (NADP), EC 1.1.1.79
   Glyoxylate + H+ + NADPH -> Glycolate + NADP+  (cytosol)
   Genes: WP_044409670.1 or WP_044417214.1

Calvin cycle/Pentose phosphate pathway
1. Glyoxalase I; Ni-dependent, EC 4.4.1.5
   (R)-S-Lactoylglutathione <-> Reduced glutathione + Methylglyoxal  (cytosol)
   Genes: WP_044415035.1
2. Phosphoribulokinase, EC 2.7.1.19
   ATP + D-Ribulose 5-phosphate -> ADP + H+ + D-Ribulose 1,5-bisphosphate  (cytosol)

Glutathione metabolism
1. Glutathione peridoxase, EC 1.11.1.9
   2 Reduced glutathione + Hydrogen peroxide -> Oxidized glutathione + 2 H2O  (cytosol)
   Genes: WP_044412994.1

Terpenoid backbone biosynthesis
1. Hydroxymethylglutaryl-CoA lyase, EC 4.1.3.4
   Hydroxymethylglutaryl CoA -> Acetoacetate + Acetyl-CoA  (cytosol)
   Genes: WP_044409859.1

Energy Metabolism
1. Hydrogenase (menaquinone8: 2 protons)
   2 H+ [cytosol] + H2 [cytosol] + Menaquinone 8 [cytosol] -> Menaquinol 8 [cytosol] + 2 H+ [extracellular space]
   Genes: WP_044408666.1 and WP_044408669.1 and WP_080900961.1
2. NAD:FAD oxidoreductase
   FADH2 + 2 NAD+ + Ferredoxin (reduced form 4:2) <-> FAD + 2 NADH + Ferredoxin (oxidized form 4:2)  (cytosol)
   Genes: WP_044418478.1 and WP_044418480.1

Starch and sucrose metabolism
1. Alpha glucosidase, EC 3.2.1.20
   H2O + Maltose -> 2 D-Glucose  (cytosol)
   Genes: WP_044404048.1

Fructose and mannose metabolism
1. Mannose 1 phosphate guanylyltransferase, EC 2.7.7.13
   GTP + H+ + D-Mannose 1-phosphate -> GDP-D-mannose + Diphosphate  (cytosol)
   Genes: WP_044411090.1
2. D sorbitol dehydrogenase  D fructose producing, EC 1.1.1.15
   NAD+ + D-Sorbitol -> D-Fructose + H+ + NADH  (cytosol)
   Genes: WP_044407581.1

1 2 Propanediol Catabolism
1. Methylmalonate-semialdehyde dehydrogenase (propanol), EC 1.2.1.87
   CoA + NAD+ + Propanal <-> H+ + NADH + Propanoyl-CoA  (cytosol)
   Genes: WP_044413013.1

Inositol Metabolism
1. Methylmalonate-semialdehyde dehydrogenase (malonic semialdehyde), EC 1.2.1.27
   CoA + Malonate semialdehyde + NAD+ -> Acetyl-CoA + CO2 + NADH  (cytosol)
   Genes: WP_044413013.1

Sulfur metabolism
1. Metanesulfonate reductase  NADPH2, EC 1.8.2.2
   3 H2O + 3 NADP+ + Methanethiol <-> 4 H+ + Methanesulfonate + 3 NADPH  (cytosol)
2. Sulfite reductase (NADPH2), EC 1.8.1.2
   5 H+ + 3 NADPH + Sulfite -> 3 H2O + Hydrogen sulfide + 3 NADP+  (cytosol)
   Genes: WP_044414573.1 and WP_080900848.1

Nicotinate and nicotinamide metabolism
1. NAPRTase, EC 2.4.2.11
   H+ + Nicotinate + 5-Phospho-alpha-D-ribose 1-diphosphate -> Nicotinate D-ribonucleotide + Diphosphate  (cytosol)
   Genes: WP_044418326.1

Other
1. Ammomnium proton dissociation
   H+ + Ammonia <-> Ammonium  (cytosol)
   Genes: none (spontaneous)

Biomass and maintenance functions
1. Nucleoside-triphosphatase (ATP), EC 3.6.4.9
   ATP + H2O -> ADP + H+ + Phosphate  (cytosol)
   Genes: WP_044415980.1
2. ATP maintenance requirement, EC 3.6.1.15, 3.6.1.3, 3.6.1.5
   ATP + H2O -> ADP + H+ + Phosphate  (cytosol)
   Genes: none (spontaneous)

Gluconeogenesis
1. Pyruvate dehydrogenase (lipoamide), EC 1.2.4.1
   H+ + Pyruvate + Lipoamide -> CO2 + S-Acetyldihydrolipoamide  (cytosol)
   Genes: WP_044406385.1
2. Pyruvate dehydrogenase (dihydrolipoamide) reversible, EC 2.3.1.12
   CoA + S-Acetyldihydrolipoamide <-> Acetyl-CoA + Dihydrolipoamide  (cytosol)

Phenylalanine metabolism
1. Phenylacetyl-CoA oxygenase/reductase
   H2 + O2 + Phenylacetyl-CoA -> 1,2-Dihydroxy-1,2-dihydrophenylacetyl-CoA  (cytosol)

Respiration
1. Polyphosphate kinase
   ATP + Diphosphate -> ADP + Inorganic triphosphate  (cytosol)
   Genes: WP_044410842.1 or WP_044414211.1
2. Polyphosphate kinase
   ATP + Phosphate -> ADP + Diphosphate  (cytosol)
   Genes: WP_044414211.1

Vitamin B6 metabolism
1. Pyridoxine oxidase, EC 1.4.3.5
   O2 + Pyridoxine -> Hydrogen peroxide + Pyridoxal  (cytosol)
   Genes: WP_044404837.1

Pyridoxine Metabolism
1. Pyridoxal oxidase, EC 1.4.3.5
   2 Hydrogen peroxide + Pyridoxamine -> 2 H2O + Ammonium + 0.5 O2 + Pyridoxal  (cytosol)
   Genes: WP_044404837.1

Carbon fixation
1. Ribulose-bisphosphate carboxylase, EC 4.1.1.39
   O2 + D-Ribulose 1,5-bisphosphate -> 2-Phosphoglycolate + 3-Phospho-D-glycerate + 2 H+  (cytosol)
   Genes: WP_044408856.1 and WP_044408859.1

Pentose and glucuronate interconversions
1. Ribitol transport in via proton symporter
   H+ [extracellular space] + Ribitol [extracellular space] -> H+ [cytosol] + Ribitol [cytosol]
2. Ribitol dehydrogenase, EC 1.1.1.56
   NAD+ + Ribitol <-> H+ + NADH + D-Ribulose  (cytosol)
   Genes: WP_044416573.1

Nucleotides
1. Sulfate adenylyltransferase, EC 2.7.7.4
   ATP + H+ + Sulfate -> Adenosine 5'-phosphosulfate + Diphosphate  (cytosol)
   Genes: WP_044414570.1 and WP_044414582.1

PEP-dependent transporter
1. D-sorbitol transport via PEP:Pyr PTS
   Phosphoenolpyruvate [cytosol] + D-Sorbitol [extracellular space] -> Pyruvate [cytosol] + D-Sorbitol 6-phosphate [cytosol]

Secondary transporters
1. D sorbitol transport in via proton symport
   H+ [extracellular space] + D-Sorbitol [extracellular space] -> H+ [cytosol] + D-Sorbitol [cytosol]

Oxidoreduction of electron transfer metabolites
1. Succinyl-coA reductase (NADPH), EC 1.2.1.76
   H+ + NADPH + Succinyl-CoA <-> CoA + NADP+ + Succinic semialdehyde  (cytosol)
   Genes: WP_044415232.1

SUCC transport
1. Succinate transport via ABC system
   ATP [cytosol] + H2O [cytosol] + Succinate [extracellular space] -> ADP [cytosol] + H+ [cytosol] + Phosphate [cytosol] + Succinate [cytosol]
   Genes: WP_044412002.1

SUC transport
1. Sucrose transport in via ABC transport
   ATP [cytosol] + H2O [cytosol] + Sucrose [extracellular space] -> ADP [cytosol] + H+ [cytosol] + Phosphate [cytosol] + Sucrose [cytosol]

Cofactor and Prosthetic Group Metabolism
1. Hydrogen peroxide reductase (thioredoxin), EC 1.11.1.16
   Hydrogen peroxide + Reduced thioredoxin -> 2 H2O + Oxidized thioredoxin  (cytosol)
   Genes: (WP_044411088.1 and WP_080901274.1) or (WP_080901272.1 and WP_080901274.1)

ATP-driven transport
1. L-threonine transport via ABC system
   ATP [cytosol] + H2O [cytosol] + L-Threonine [extracellular space] -> ADP [cytosol] + H+ [cytosol] + Phosphate [cytosol] + L-Threonine [cytosol]
   Genes: WP_044405010.1 and WP_044405456.1 and WP_044408398.1 and WP_044413448.1 and WP_044414182.1

Aminosugar metabolism
1. UDP-N-acetyl-D-glucosamine 2-epimerase (Hydrolysis), EC 5.1.3.7
   H2O + UDP-N-acetyl-D-glucosamine -> N-Acetyl-D-mannosamine + H+ + UDP  (cytosol)
   Genes: WP_044415297.1

UREA CYCLE
1. Urease, EC 3.5.1.5
   2 H+ + H2O + Urea -> CO2 + 2 Ammonium  (cytosol)
   Genes: (WP_044415937.1 and WP_044415941.1 and WP_044415947.1) or (WP_044407451.1 and WP_044407454.1 and WP_044414791.1 and WP_044415937.1 and WP_044415941.1 and WP_044415947.1 and WP_044415949.1)

Transport, ABC system
1. Urea transport via ABC system (periplasm)
   ATP [cytosol] + H2O [cytosol] + Urea [periplasm] -> ADP [cytosol] + H+ [cytosol] + Phosphate [cytosol] + Urea [cytosol]
   Genes: WP_044405013.1 and WP_044405253.1 and WP_044406816.1 and WP_044415931.1 and WP_044415935.1